Lacticaseibacillus rhamnosus MCC 0256

Carbohydrate-active enzymes of this genome, by CAZy family (locus or protein name [GenBank protein]).
Taxonomy ID: 47715
Lineage: cellular organisms; Bacteria; Bacillati; Bacillota; Bacilli; Lactobacillales; Lactobacillaceae; Lacticaseibacillus
Glycoside Hydrolases (GH) in 42 proteins; GlycosylTransferases (GT) in 36 proteins; Carbohydrate Esterases (CE) in 3 proteins; Carbohydrate-Binding Modules (CBM) in 7 proteins

GH1
  QYC39_05065 [WKF65098.1]
  QYC39_00785 [WKF64333.1]
  QYC39_00450 [WKF64269.1]
  QYC39_12735 [WKF63948.1]
GH2
  QYC39_02230 (EbgA) [WKF64600.1]
  QYC39_00240 (UidA) [WKF64229.1]
GH3
  QYC39_03205 [WKF64781.1]
  QYC39_02065 [WKF64574.1]
GH4
  QYC39_12875 [WKF63970.1]
GH13
  QYC39_02840 (TreC) [WKF64713.1]
  QYC39_09695 [WKF63389.1]
  QYC39_12850 [WKF63966.1]
  QYC39_10095 [WKF63461.1]
GH25
  QYC39_04955 [WKF65079.1]
  QYC39_02305 [WKF64615.1]
  QYC39_09595 [WKF63371.1]
GH25+CBM50
  QYC39_07235 [WKF62940.1]
GH25+CBM50+CBM50
  QYC39_05475 [WKF65178.1]
GH29
  QYC39_13065 [WKF64007.1]
  QYC39_12635 [WKF63928.1]
  QYC39_08985 [WKF63268.1]
GH31+CBM32
  QYC39_13175 [WKF64027.1]
GH32
  QYC39_10105 [WKF63463.1]
GH35
  QYC39_01585 [WKF64486.1]
GH36
  QYC39_04785 [WKF65048.1]
  QYC39_09970 [WKF63437.1]
GH38
  QYC39_00440 [WKF64267.1]
GH59
  QYC39_00290 [WKF64238.1]
  QYC39_00245 [WKF64230.1]
GH65
  QYC39_04505 [WKF64993.1]
GH73
  QYC39_05115 [WKF65108.1]
GH78
  QYC39_11590 [WKF63741.1]
GH125
  QYC39_12745 [WKF63950.1]
GH170
  QYC39_13440 [WKF64079.1]
  QYC39_09950 [WKF63433.1]
  QYC39_00610 [WKF64300.1]
GHnc
  QYC39_02250 [WKF64604.1]
  QYC39_00225 [WKF64226.1]
  QYC39_13555 [WKF64102.1]
  QYC39_07270 [WKF62947.1]
GT2
  QYC39_03240 [WKF64786.1]
  QYC39_05085 [WKF65102.1]
  QYC39_05035 [WKF65093.1]
  QYC39_03030 [WKF64750.1]
  QYC39_01340 [WKF64440.1]
  QYC39_07340 (fragment) [WKF62961.1]
  QYC39_01335 [WKF64439.1]
  QYC39_01345 [WKF64441.1]
  QYC39_01410 [WKF64454.1]
  QYC39_09810 [WKF63407.1]
GT4
  QYC39_01645 [WKF64496.1]
  QYC39_03960 [WKF64898.1]
  QYC39_05495 [WKF65182.1]
  QYC39_03965 [WKF64899.1]
  QYC39_01650 [WKF64497.1]
  QYC39_07595 (fragment) [WKF63007.1]
  QYC39_13660 [WKF64120.1]
  QYC39_09815 [WKF63408.1]
  QYC39_07600 [WKF63008.1]
  QYC39_09800 [WKF63405.1]
  QYC39_10910 [WKF63610.1]
  QYC39_10905 [WKF63609.1]
  QYC39_07585 (fragment) [WKF63005.1]
GT5
  QYC39_09705 (GlgA) [WKF63391.1]
GT8
  QYC39_04775 [WKF65046.1]
  QYC39_04770 [WKF65045.1]
GT28
  QYC39_06135 (MurG) [WKF65301.1]
GT35
  QYC39_09700 [WKF63390.1]
GT51
  QYC39_07090 [WKF65485.1]
  QYC39_03720 [WKF64878.1]
  QYC39_08565 [WKF63191.1]
GT111
  QYC39_09820 [WKF63409.1]
GT113
  QYC39_09805 [WKF63406.1]
GT119
  QYC39_06335 [WKF65339.1]
  QYC39_05695 [WKF65218.1]
GT125
  QYC39_09835 [WKF63412.1]
CE4
  QYC39_09540 [WKF63363.1]
CE9
  QYC39_01580 (NagA) [WKF64485.1]
  QYC39_08925 (NagA) [WKF63257.1]
CBM34+GH13
  QYC39_04500 [WKF65519.1]
CBM48+GH13
  QYC39_09720 (GlgB) [WKF63394.1]
CBM50
  QYC39_06615 [WKF65394.1]
  QYC39_09375 [WKF63336.1]